Carbohydrate-active enzymes of one genome, by CAZy family (locus or protein name [GenBank protein]).
Glycoside Hydrolases (GH) in 71 proteins; GlycosylTransferases (GT) in 62 proteins; Polysaccharide Lyases (PL) in 1 proteins; Carbohydrate Esterases (CE) in 2 proteins; Carbohydrate-Binding Modules (CBM) in 9 proteins

GH1 (1): EGM87_18270 [UXC93234.1]
GH3 (7): EGM87_20960 [UXC92780.1]; EGM87_19300 [UXC93422.1]; EGM87_18165 [UXC90910.1]; EGM87_21205 [UXC92825.1]; EGM87_10875 (NagZ) [UXC89578.1]; EGM87_19295 [UXC93421.1]; EGM87_20965 [UXC92781.1]
GH5 (3): EGM87_21320 [UXC92848.1]; EGM87_18630 [UXC93715.1]; EGM87_18265 [UXC93233.1]
GH8 (1): EGM87_22555 [UXC93080.1]
GH10 (1): EGM87_07175 [UXC92245.1]
GH13 (3): EGM87_09095 [UXC89235.1]; EGM87_09090 [UXC89234.1]; EGM87_19770 (TreY) [UXC93509.1]
GH15 (2): EGM87_03030 [UXC91476.1]; EGM87_03445 [UXC92556.1]
GH16 (2): EGM87_23245 [UXC93216.1]; EGM87_07190 [UXC92591.1]
GH18+CE4+GT2 (1): EGM87_17455 [UXC90782.1]
GH19 (1): EGM87_22855 [UXC93139.1]
GH23 (7): EGM87_12305 [UXC89838.1]; EGM87_12790 [UXC89927.1]; EGM87_17845 [UXC92703.1]; EGM87_11820 [UXC89749.1]; EGM87_06240 [UXC92068.1]; EGM87_07090 [UXC92228.1]; EGM87_02755 [UXC91421.1]
GH25 (1): EGM87_02210 [UXC91319.1]
GH27+CBM51 (1): EGM87_21165 [UXC92819.1]
GH35 (1): EGM87_19325 [UXC93427.1]
GH37 (1): EGM87_19795 (TreF) [UXC93514.1]
GH43 (6): EGM87_21200 [UXC92824.1]; EGM87_09835 [UXC89380.1]; EGM87_18660 [UXC93307.1]; EGM87_09840 [UXC89381.1]; EGM87_18640 [UXC93303.1]; EGM87_21145 [UXC92816.1]
GH43+CBM6 (1): EGM87_17935 [UXC90869.1]
GH43+CBM91 (3): EGM87_21150 [UXC93699.1]; EGM87_21130 [UXC92813.1]; EGM87_21155 [UXC92817.1]
GH51 (2): EGM87_09830 [UXC89379.1]; EGM87_21210 [UXC92826.1]
GH55 (2): EGM87_21070 [UXC92802.1]; EGM87_21080 [UXC92804.1]
GH65 (1): EGM87_09320 [UXC89280.1]
GH67 (1): EGM87_19290 [UXC93420.1]
GH77 (1): EGM87_19775 (MalQ) (fragment) [UXC93510.1]
GH92 (1): EGM87_12075 [UXC89795.1]
GH95 (1): EGM87_21160 [UXC92818.1]
GH97 (1): EGM87_09100 [UXC89236.1]
GH102 (1): EGM87_00050 [UXC90925.1]
GH103 (1): EGM87_05815 [UXC91990.1]
GH108 (1): EGM87_15935 [UXC90506.1]
GH114 (1): EGM87_06435 [UXC92107.1]
GH130 (1): EGM87_23645 [UXC93856.1]
GH136 (1): EGM87_08805 [UXC92533.1]
GH142 (1): EGM87_09850 (fragment) [UXC89383.1]
GH146 (1): EGM87_17940 [UXC90870.1]
GH166 (1): EGM87_06420 [UXC92104.1]
GH176 (1): EGM87_00760 [UXC91056.1]
GH186 (1): EGM87_12285 [UXC89834.1]
GHnc (3): EGM87_21725 [UXC92926.1]; EGM87_05005 [UXC91837.1]; EGM87_23865 [UXC93745.1]
GT2 (15): EGM87_11725 [UXC89732.1]; EGM87_07160 [UXC92242.1]; EGM87_21290 [UXC92842.1]; EGM87_07185 [UXC92247.1]; EGM87_21295 [UXC92843.1]; EGM87_22540 (BcsA) [UXC93077.1]; EGM87_17425 [UXC90776.1]; EGM87_07330 [UXC92274.1]; EGM87_07170 [UXC92244.1]; EGM87_12045 [UXC89790.1]; EGM87_02100 [UXC91299.1]; EGM87_21365 [UXC92857.1]; EGM87_21355 [UXC92855.1]; EGM87_07165 [UXC92243.1]; EGM87_12290 (MdoH) [UXC89835.1]
GT2+GT4 (1): EGM87_12010 [UXC89783.1]
GT4 (23): EGM87_00660 [UXC91036.1]; EGM87_21275 [UXC92839.1]; EGM87_16705 [UXC90640.1]; EGM87_00645 [UXC91033.1]; EGM87_06395 (PelF) [UXC92099.1]; EGM87_02080 [UXC91295.1]; EGM87_09200 [UXC89256.1]; EGM87_21370 [UXC92858.1]; EGM87_16750 [UXC90649.1]; EGM87_11965 [UXC89776.1]; EGM87_00150 [UXC90944.1]; EGM87_13650 [UXC90088.1]; EGM87_18275 (GlF) (fragment) [UXC93235.1]; EGM87_13620 [UXC90082.1]; EGM87_03545 [UXC91572.1]; EGM87_13660 [UXC90090.1]; EGM87_17480 [UXC90787.1]; EGM87_08585 [UXC92493.1]; EGM87_13560 [UXC90070.1]; EGM87_11230 [UXC89642.1]; EGM87_17615 [UXC90814.1]; EGM87_00765 [UXC91057.1]; EGM87_02270 [UXC91330.1]
GT4+GT26 (1): EGM87_21350 [UXC92854.1]
GT5 (1): EGM87_04000 (GlgA) [UXC91655.1]
GT20 (2): EGM87_03440 (OtsA) [UXC91555.1]; EGM87_02890 [UXC91448.1]
GT26 (1): EGM87_07145 [UXC92239.1]
GT28 (1): EGM87_10775 (MurG) [UXC89562.1]
GT35 (1): EGM87_03985 [UXC91652.1]
GT51 (4): EGM87_07310 (MtgA) [UXC92270.1]; EGM87_07790 [UXC92356.1]; EGM87_14760 [UXC90292.1]; EGM87_17720 [UXC90833.1]
GT70 (1): EGM87_21375 [UXC92859.1]
GT107 (1): EGM87_16710 [UXC90641.1]
GT119 (2): EGM87_06550 (RodA) [UXC92128.1]; EGM87_10780 [UXC89563.1]
GT121 (2): EGM87_07155 [UXC92241.1]; EGM87_17605 [UXC90812.1]
GTnc (3): EGM87_08930 [UXC92622.1]; EGM87_07665 [UXC92334.1]; EGM87_02115 [UXC91301.1]
PL1 (1): EGM87_13565 [UXC90071.1]
CE20 (1): EGM87_21170 [UXC92820.1]
CBM48+GH13 (4): EGM87_03990 (GlgB) [UXC91653.1]; EGM87_04005 (GlgX) [UXC91656.1]; EGM87_19785 (GlgX) [UXC93512.1]; EGM87_19780 (TreZ) [UXC93511.1]

Together, these records describe Sphingobium sp. RSMS.